glycine biosynthesis

Organism: Zea mays CML247
Source: MaizeGDB_E2P2_CML247 E2P2 pathway table (computationally predicted pathway/genome database)

Identifier: GLYSYN2-PWY
Pathway class: Glycine Biosynthesis
Linked pathways: L-threonine -> L-threonine biosynthesis; L-serine -> L-serine biosynthesis I
Evidence in the reference record: computational

Summary (from the reference record of this pathway):
In plants, glycine can be generated from at least three routes. One involves serine hydroxymethyltransferase. Serine hydroxymethyltransferase catalyzes a reversible reaction, the interconversion of serine and glycine. The reaction equilibrium slightly favors glycine production. In leaves, during photorespiration when the high concentration of glycine is produced, the reaction is driven towards serine biosynthesis. In roots and other non-photorespiratory tissues, the enzyme more likely contributes to glycine biosynthesis. The Arabidopsis genome has at least five predicted serine hydroxymethyltransferase genes. Two of them have mitochondrial targeting signals, and the other three don't have any organelle targeting signals and probably cytosolic[PMID 10806255]. However, their molecular functions and in vivo roles remain to be characterized. Another route of glycine biosynthesis is via threonine aldolase, which converts threonine to glycine and acetaldehyde. There are two genes in Arabidopsis encoding functional threonine aldolase. Knock-out mutants of THA1 have a 50-fold buildup of threonine and a 50% decrease of glycine content in seedlings. Knock-out mutants of THA2 is lethal. The THA2 mutant can be rescued by overproduction of threonine deaminase, another route of threonine degradation, indicating that over-accumulation of threonine rather than the decrease of glycine causes the lethal phenotype. It also indicates that glycine production via the threonine aldolase route is not essential in Arabidopsis[PMID 17172352]. Glycine can also be produced from glyoxylate by glyoxylate aminotransferase. There are at least two distinct types of glyoxylate aminotransferase activities in plants. One has primarily serine:glyoxylate aminotransferase activity, the other exhibits primarily glutamate:glyoxylate aminotransferase activity. In Arabidopsis, a single gene, AGT1, encodes the former enzyme, whereas two genes AOAT1 (GGAT1) and AOAT2 (GGAT2) are responsible for the later enzyme activity. Mutations of AGT1 or AOAT1 indicate that both genes are important for photorespiration in the peroxisome[PMID 11309139, 12631323].

Steps:
1. L-glutamate + glyoxylate <=> 2-oxoglutarate + glycine (EC 2.6.1.4; GLYCINE-AMINOTRANSFERASE-RXN)
   enzyme: glycine transaminase, encoded by Zm00023ab035470, Zm00023ab035670, Zm00023ab035760, Zm00023ab035920, Zm00023ab121350, Zm00023ab138590, Zm00023ab307000
2. glyoxylate + L-serine <=> glycine + hydroxypyruvate (EC 2.6.1.45; SERINE-GLYOXYLATE-AMINOTRANSFERASE-RXN)
   enzyme: serine--glyoxylate transaminase, encoded by Zm00023ab035470, Zm00023ab035580, Zm00023ab035670, Zm00023ab035760, Zm00023ab035830, Zm00023ab035920
3. L-threonine <=> glycine + acetaldehyde (EC 4.1.2.48, 4.1.2.5; THREONINE-ALDOLASE-RXN)
   enzyme: low-specificity L-threonine aldolase, encoded by Zm00023ab079700, Zm00023ab079710, Zm00023ab191020, Zm00023ab204560, Zm00023ab252080, Zm00023ab439260
4. L-serine + a tetrahydrofolate <=> glycine + a 5,10-methylenetetrahydrofolate + H2O (EC 2.1.2.1; GLYOHMETRANS-RXN)
   enzyme: glycine hydroxymethyltransferase, encoded by Zm00023ab031380, Zm00023ab038470, Zm00023ab058550, Zm00023ab150150, Zm00023ab165260, Zm00023ab174620, Zm00023ab326210, Zm00023ab327600, Zm00023ab355360, Zm00023ab377400

Genes (25): Zm00023ab035470, Zm00023ab035670, Zm00023ab035760, Zm00023ab035920, Zm00023ab121350, Zm00023ab138590, Zm00023ab307000, Zm00023ab035580, Zm00023ab035830, Zm00023ab079700, Zm00023ab079710, Zm00023ab191020, Zm00023ab204560, Zm00023ab252080, Zm00023ab439260, Zm00023ab031380, Zm00023ab038470, Zm00023ab058550, Zm00023ab150150, Zm00023ab165260, Zm00023ab174620, Zm00023ab326210, Zm00023ab327600, Zm00023ab355360, Zm00023ab377400
